MapMan bin: Vesicle trafficking > post-Golgi trafficking > clathrin coated vesicle (CCV) machinery > AP-3 cargo adaptor complex > medium subunit mu (AP3M)
Species: Oryza brachyantha
Database: MapMan bin assignment (PLAZA 5.0)
Identifier: 22.3.1.4.3
Parent bin: Vesicle trafficking > post-Golgi trafficking > clathrin coated vesicle (CCV) machinery > AP-3 cargo adaptor complex

Genes assigned to this bin (1):
- LOC102699407 (AP-3 complex subunit mu)
